Secondary metabolism > terpenoids > methylerythritol phosphate (MEP) pathway > 4-hydroxy-3-methylbut-2-enyl diphosphate synthase
Zostera marina, MapMan bin assignment (PLAZA 5.0)

Identifier: 9.1.2.7
Parent bin: Secondary metabolism > terpenoids > methylerythritol phosphate (MEP) pathway

Genes assigned to this bin (1):
- Zosma03g27540
